Transport in Sporanaerobacter acetigenes DSM 13106
Subsystem of EMBL GEMs Sporanaerobacter acetigenes DSM 13106, a genome-scale metabolic model of Sporanaerobacter acetigenes DSM 13106. It holds 63 reactions and 61 genes.
The model file names no subsystems; reactions are grouped by the subsystem or pathway that their identifiers have in BiGG, VMH, KEGG or MetaCyc, so a group may be only a fragment of its pathway.

1. 2 Phosphoglycolate transport inout via proton symport (2PGLYCt6)
   H+ [extracellular space] + 2-Phosphoglycolate [extracellular space] <=> 2-Phosphoglycolate [cytosol] + H+ [cytosol]

2. 4-hydroxy-L-threonine transport (4HTHRtex)
   4-Hydroxy-L-threonine [extracellular space] <=> 4-Hydroxy-L-threonine [periplasm]

3. 5 Methylthio D ribose transport inout via proton symport (5MTRt2)
   5-Methylthio-D-ribose [extracellular space] + H+ [extracellular space] <=> 5-Methylthio-D-ribose [cytosol] + H+ [cytosol]

4. N-Acetyl-D-glucosamine transport via PEP:Pyr PTS (ACGApts)
   Phosphoenolpyruvate [cytosol] + N-Acetyl-D-glucosamine [extracellular space] => N-Acetyl-D-glucosamine 6-phosphate [cytosol] + Pyruvate [cytosol]
   Genes: WP_072742800.1 and WP_072744274.1 and WP_072745283.1

5. Acetoin transport via ABC system (ACTNabc)
   ATP [cytosol] + H2O [cytosol] + R Acetoin [extracellular space] => ADP [cytosol] + H+ [cytosol] + Phosphate [cytosol] + R Acetoin [cytosol]

6. L-arabinose transport via proton symport (ARBt2r)
   L-Arabinose [extracellular space] + H+ [extracellular space] <=> L-Arabinose [cytosol] + H+ [cytosol]

7. Arbutin transport via PEPPyr PTS (ARBTpts)
   Phosphoenolpyruvate [cytosol] + Arbutin [extracellular space] => Arbutin 6-phosphate [cytosol] + Pyruvate [cytosol]

8. R R  butanediol transport (BTDt_RR)
   R R 2 3 Butanediol [cytosol] <=> R R 2 3 Butanediol [extracellular space]

9. Calcium efflux  via ABC system (CA2abc1), EC 3.6.3, 3.6.3.8
   ATP [cytosol] + Calcium [cytosol] + H2O [cytosol] => ADP [cytosol] + H+ [cytosol] + Phosphate [cytosol] + Calcium [extracellular space]
   Genes: WP_072745146.1

10. Cadmium transport out via ABC system (CD2abc1), EC 3.6.3.46
   ATP [cytosol] + Cadmium [cytosol] + H2O [cytosol] => ADP [cytosol] + H+ [cytosol] + Phosphate [cytosol] + Cadmium [extracellular space]
   Genes: WP_072744180.1

11. Choline sulfate transport in via ABC system (CHOLSabc_1)
   ATP [cytosol] + H2O [cytosol] + Choline sulfate [extracellular space] => ADP [cytosol] + H+ [cytosol] + Phosphate [cytosol] + Choline sulfate [cytosol]

12. Citrate transport in via Mg complex (CITt10)
   Citrate [extracellular space] + H+ [extracellular space] + Magnesium [extracellular space] => Citrate [cytosol] + H+ [cytosol] + Magnesium [cytosol]

13. Chloride transport via proton antiport (2:1) (periplasm) (CLt3r_2)
   H+ [cytosol] + 2 Chloride [extracellular space] <=> 2 Chloride [cytosol] + H+ [extracellular space]

14. Copper export via ATPase (Cut1), EC 3.6.3.4
   ATP [cytosol] + Cu2+ [cytosol] + H2O [cytosol] => ADP [cytosol] + H+ [cytosol] + Phosphate [cytosol] + Cu2+ [extracellular space]
   Genes: WP_072743830.1

15. D-alanine transport via proton symport (DALAt2r)
   D-Alanine [extracellular space] + H+ [extracellular space] <=> D-Alanine [cytosol] + H+ [cytosol]
   Genes: WP_072743884.1 or WP_072745060.1 or WP_072745061.1

16. Dipeptide transport via ABC system  cgly (DIPEPabc15)
   ATP [cytosol] + H2O [cytosol] + Cys-Gly [extracellular space] => ADP [cytosol] + Cys-Gly [cytosol] + H+ [cytosol] + Phosphate [cytosol]
   Genes: WP_072742529.1 and WP_072742531.1 and WP_072742532.1 and WP_072742533.1

17. D-serine transport via proton symport (DSERt2)
   H+ [extracellular space] + D-Serine [extracellular space] <=> H+ [cytosol] + D-Serine [cytosol]
   Genes: WP_072743884.1

18. Ethanolamine transport inout via proton symport (ETHAt6)
   Ethanolamine [extracellular space] + H+ [extracellular space] => Ethanolamine [cytosol] + H+ [cytosol]
   Genes: WP_072745261.1

19. Ethanesulfonate transport via ABC system (ETHSabc)
   ATP [cytosol] + H2O [cytosol] + Ethanesulfonate [extracellular space] => ADP [cytosol] + H+ [cytosol] + Phosphate [cytosol] + Ethanesulfonate [cytosol]

20. Iron (II) transport via ABC system (FE2abc)
   ATP [cytosol] + H2O [cytosol] + Fe2+ [extracellular space] => ADP [cytosol] + Fe2+ [cytosol] + H+ [cytosol] + Phosphate [cytosol]
   Genes: WP_072743360.1 or WP_072744286.1 or (WP_072743666.1 and WP_072744128.1) or (WP_072743726.1 and WP_072743728.1)

21. Iron (III) transport via ABC system (FE3abc), EC 3.6.3.30
   ATP [cytosol] + H2O [cytosol] + Fe3+ [extracellular space] => ADP [cytosol] + Fe3+ [cytosol] + H+ [cytosol] + Phosphate [cytosol]
   Genes: (WP_072743666.1 and WP_072744128.1) or (WP_072742612.1 and WP_072743930.1 and WP_072744157.1) or (WP_072742612.1 and WP_072743930.1 and WP_084604184.1) or (WP_072742680.1 and WP_072743930.1 and WP_072744157.1) or (WP_072742680.1 and WP_072743930.1 and WP_084604184.1) or (WP_072743929.1 and WP_072743930.1 and WP_072744157.1) or (WP_072743929.1 and WP_072743930.1 and WP_084604184.1)

22. Folate transport via proton simport (FOLt)
   H+ [extracellular space] + Folate [extracellular space] <=> H+ [cytosol] + Folate [cytosol]

23. Formate transport in via proton symport (FORt2)
   Formate [extracellular space] + H+ [extracellular space] => Formate [cytosol] + H+ [cytosol]
   Genes: WP_072745059.1

24. D-fructose transport via PEP:Pyr PTS (FRUpts)
   Phosphoenolpyruvate [cytosol] + D-Fructose [extracellular space] => D-Fructose 1-phosphate [cytosol] + Pyruvate [cytosol]
   Genes: WP_084604095.1 or (WP_072742825.1 and WP_072742826.1)

25. Glucose 1 phosphate transport via phosphate antiport (G1Pt6_2)
   2 Phosphate [cytosol] + D-Glucose 1-phosphate [extracellular space] => D-Glucose 1-phosphate [cytosol] + 2 Phosphate [extracellular space]

26. Galactitol transport via PEP:Pyr PTS (GALTpts)
   Phosphoenolpyruvate [cytosol] + Galactitol [extracellular space] => Galactitol 1-phosphate [cytosol] + Pyruvate [cytosol]
   Genes: WP_072744989.1 and WP_072744991.1 and WP_084604282.1

27. D-gluconate transport via proton symport, reversible (GLCNt2r)
   D-Gluconate [extracellular space] + H+ [extracellular space] <=> D-Gluconate [cytosol] + H+ [cytosol]

28. D-glucose transport via PEP:Pyr PTS (GLCpts)
   Phosphoenolpyruvate [cytosol] + D-Glucose [extracellular space] => D-Glucose 6-phosphate [cytosol] + Pyruvate [cytosol]
   Genes: WP_072742802.1 and WP_072744274.1 and WP_072745283.1

29. L-glutamine transport via ABC system (GLNabc), EC 3.6.3.21
   ATP [cytosol] + H2O [cytosol] + L-Glutamine [extracellular space] => ADP [cytosol] + L-Glutamine [cytosol] + H+ [cytosol] + Phosphate [cytosol]

30. L-glutamate transport via ABC system (GLUabc), EC 3.6.3.21
   ATP [cytosol] + H2O [cytosol] + L-Glutamate [extracellular space] => ADP [cytosol] + L-Glutamate [cytosol] + H+ [cytosol] + Phosphate [cytosol]
   Genes: WP_072745263.1 and WP_072745264.1

31. Glycine betaine transport via proton symport, reversible (GLYBt2r)
   Glycine betaine [extracellular space] + H+ [extracellular space] <=> Glycine betaine [cytosol] + H+ [cytosol]

32. Glycerol transport via uniport (facilitated diffusion) (GLYCt1)
   Glycerol [extracellular space] => Glycerol [cytosol]
   Genes: WP_072743283.1

33. Hydrogen transport (H2td)
   H2 [cytosol] <=> H2 [extracellular space]

34. Hexadecanoate transport via proton symport (HDCAt2pp)
   H+ [periplasm] + Hexadecanoate (n-C16:0) [periplasm] => H+ [cytosol] + Hexadecanoate (n-C16:0) [cytosol]
   Genes: WP_072742769.1

35. L histidine reversible transport via proton symport (HISt2r)
   H+ [extracellular space] + L-Histidine [extracellular space] <=> H+ [cytosol] + L-Histidine [cytosol]

36. Hydroquinone transport inout via proton symport (HQNt6)
   H+ [extracellular space] + Hydroquinone [extracellular space] <=> H+ [cytosol] + Hydroquinone [cytosol]

37. Indoleacetaldehyde transport  extracellular (ID3ACALDt)
   Indole 3 acetaldehyde [cytosol] <=> Indole 3 acetaldehyde [extracellular space]

38. Malate HNa lactate antiporter (MALt10)
   L-Lactate [cytosol] + Sodium [cytosol] + 2 H+ [extracellular space] + L-Malate [extracellular space] => 2 H+ [cytosol] + L-Malate [cytosol] + L-Lactate [extracellular space] + Sodium [extracellular space]
   Genes: WP_072744923.1

39. MAN1P transport inout via proton symport (MAN1Pt6)
   H+ [extracellular space] + D-Mannose 1-phosphate [extracellular space] <=> H+ [cytosol] + D-Mannose 1-phosphate [cytosol]

40. D-mannose transport via PEP:Pyr PTS (MANpts)
   Phosphoenolpyruvate [cytosol] + D-Mannose [extracellular space] => D-Mannose 6-phosphate [cytosol] + Pyruvate [cytosol]
   Genes: WP_072742826.1 or (WP_072742826.1 and WP_072744274.1 and WP_072745283.1)

41. L-methionine transport via ABC system (METabc)
   ATP [cytosol] + H2O [cytosol] + L-Methionine [extracellular space] => ADP [cytosol] + H+ [cytosol] + L-Methionine [cytosol] + Phosphate [cytosol]

42. Manganese transport via ABC system (MNabc), EC 3.6.3.35
   ATP [cytosol] + H2O [cytosol] + Mn2+ [extracellular space] => ADP [cytosol] + H+ [cytosol] + Mn2+ [cytosol] + Phosphate [cytosol]
   Genes: (WP_072745369.1 and WP_072745370.1) or (WP_072745392.1 and WP_072745393.1 and WP_072745394.1)

43. Nitrate transport in via proton symport (NO3t2)
   H+ [extracellular space] + Nitrate [extracellular space] => H+ [cytosol] + Nitrate [cytosol]

44. Octadecanoate transport via proton symport (OCDCAt2pp)
   H+ [periplasm] + Octadecanoate (n-C18:0) [periplasm] => H+ [cytosol] + Octadecanoate (n-C18:0) [cytosol]

45. Octadecenoate transport via proton symport (OCDCEAt2pp)
   H+ [periplasm] + Octadecenoate (n-C18:1) [periplasm] => H+ [cytosol] + Octadecenoate (n-C18:1) [cytosol]

46. PACt2r
   H+ [extracellular space] + Phenylacetic acid [extracellular space] <=> H+ [cytosol] + Phenylacetic acid [cytosol]

47. L phenylalanine reversible transport via proton symport (PHEt2r)
   H+ [extracellular space] + L-Phenylalanine [extracellular space] <=> H+ [cytosol] + L-Phenylalanine [cytosol]

48. Phosphate transport via ABC system (PIabc), EC 3.6.3.27
   ATP [cytosol] + H2O [cytosol] + Phosphate [extracellular space] => ADP [cytosol] + H+ [cytosol] + 2 Phosphate [cytosol]
   Genes: WP_072744906.1

49. Phosphate transport in/out via three Na+ symporter (PIt7)
   3 Sodium [extracellular space] + Phosphate [extracellular space] => 3 Sodium [cytosol] + Phosphate [cytosol]
   Genes: WP_072744153.1

50. D O Phosphoserine transport inout via proton symport (PSER_Dt6)
   H+ [extracellular space] + D-O-Phosphoserine [extracellular space] <=> H+ [cytosol] + D-O-Phosphoserine [cytosol]

51. O Phospho L serine transport in via proton symport (PSER_Lt6)
   H+ [extracellular space] + O-Phospho-L-serine [extracellular space] <=> H+ [cytosol] + O-Phospho-L-serine [cytosol]

52. Riboflavin transport in via proton symport (RIBFLVt2)
   H+ [extracellular space] + Riboflavin [extracellular space] => H+ [cytosol] + Riboflavin [cytosol]
   Genes: WP_072742616.1

53. Ferredoxin:NAD oxidoreductase ( 2 protons traslocation) (RNF)
   3 H+ [cytosol] + NAD+ [cytosol] + Ferredoxin (reduced form 4:2) [cytosol] => NADH [cytosol] + 2 H+ [extracellular space] + Ferredoxin (oxidized form 4:2) [cytosol]
   Genes: WP_072743390.1 and WP_072743391.1 and WP_072743392.1 and WP_072743393.1 and WP_072743394.1 and WP_072743395.1

54. Sulfur diffusion (St)
   Sulfur [extracellular space] <=> Sulfur [cytosol]
   Genes: none (spontaneous)

55. Sucrose transport via PEP:Pyr PTS (SUCpts)
   Phosphoenolpyruvate [cytosol] + Sucrose [extracellular space] => Pyruvate [cytosol] + Sucrose 6-phosphate [cytosol]
   Genes: WP_072744007.1 and WP_072744274.1 and WP_072745283.1

56. Thymine transport inout via proton symport (THMt6)
   H+ [extracellular space] + Thymine [extracellular space] <=> H+ [cytosol] + Thymine [cytosol]

57. L tryptophan reversible transport via proton symport (TRPt2r)
   H+ [extracellular space] + L-Tryptophan [extracellular space] <=> H+ [cytosol] + L-Tryptophan [cytosol]

58. Tetradecanoate transport via proton symport (TTDCAt2pp)
   H+ [periplasm] + Tetradecanoate (n-C14:0) [periplasm] => H+ [cytosol] + Tetradecanoate (n-C14:0) [cytosol]

59. Urate permease (URATEt_1)
   H+ [extracellular space] + Urate [extracellular space] <=> H+ [cytosol] + Urate [cytosol]

60. D-xylose transport via ABC system (XYLabc)
   ATP [cytosol] + H2O [cytosol] + D-Xylose [extracellular space] => ADP [cytosol] + H+ [cytosol] + Phosphate [cytosol] + D-Xylose [cytosol]
   Genes: WP_072745419.1

61. Zinc transport via ABC system (ZNabc), EC 3.6.3.5
   ATP [cytosol] + H2O [cytosol] + Zinc [extracellular space] => ADP [cytosol] + H+ [cytosol] + Phosphate [cytosol] + Zinc [cytosol]
   Genes: (WP_072745369.1 and WP_072745370.1) or (WP_072745392.1 and WP_072745393.1 and WP_072745394.1)

62. Cobalt transport via ABC system (COabc)
   ATP [cytosol] + H2O [cytosol] + Co2+ [extracellular space] => ADP [cytosol] + Co2+ [cytosol] + H+ [cytosol] + Phosphate [cytosol]
   Genes: (WP_072744789.1 and WP_072744790.1 and WP_072744791.1) or (WP_072745329.1 and WP_072745330.1 and WP_072745348.1)

63. Cobalt (Co+2) transport via diffusion (extracellular to cytoplasm) (COBALTt5)
   Co2+ [cytosol] <=> Co2+ [extracellular space]